MapMan bin: Chromatin organisation > nucleosome remodeling > SWI/SNF chromatin remodeling complexes > core modules > ATPase component SYD/BRM/MINU
Species: Medicago truncatula
Database: MapMan bin assignment (PLAZA 5.0)
Identifier: 12.4.1.1.1
Parent bin: Chromatin organisation > nucleosome remodeling > SWI/SNF chromatin remodeling complexes > core modules

Genes assigned to this bin (5):
- Medtr1g105050
- Medtr4g118720
- Medtr5g005840
- Medtr7g078090
- Medtr8g030550
